Aminobenzoate degradation - Streptomyces griseorubiginosus
KEGG pathway sge00627
Organism: Streptomyces griseorubiginosus (Prokaryotes > Bacteria > Actinomycetota > Streptomyces)
Projected from a reference pathway through KEGG orthologs, so not all of it need apply to this organism.
Class: Metabolism > Xenobiotics biodegradation and metabolism

Reactions:
* Anthranilate => Anthraniloyl-CoA. ATP + Anthranilate + CoA <=> AMP + Diphosphate + Anthraniloyl-CoA (R00982, EC 6.2.1.32). Catalysed by 2-aminobenzoate-CoA ligase: bclA (DWG14_02130).
* Anthraniloyl-CoA => 2-Amino-5-oxocyclohex-1-enecarbonyl-CoA. Anthraniloyl-CoA + Oxygen + 2 NADH + 2 H+ <=> 2-Amino-5-oxocyclohex-1-enecarbonyl-CoA + H2O + 2 NAD+ (R03998, EC 1.14.13.40). Catalysed by anthraniloyl-CoA monooxygenase: sdgC_1 (DWG14_02132).
* Anthraniloyl-CoA => 2-Amino-5-oxocyclohex-1-enecarbonyl-CoA. Anthraniloyl-CoA + Oxygen + 2 NADPH + 2 H+ <=> 2-Amino-5-oxocyclohex-1-enecarbonyl-CoA + H2O + 2 NADP+ (R03999, EC 1.14.13.40). Catalysed by anthraniloyl-CoA monooxygenase: sdgC_1.
* Benzoyl phosphate => Benzoate. Benzoyl phosphate + H2O <=> Benzoate + Orthophosphate (R01421, EC 3.6.1.7). Catalysed by acylphosphatase: acyP (DWG14_02478).
* 4-Hydroxy-3-methoxy-benzaldehyde => Vanillate. 4-Hydroxy-3-methoxy-benzaldehyde + NAD+ + H2O <=> Vanillate + NADH + H+ (R05699, EC 1.2.1.67). Catalysed by vanillin dehydrogenase: vdh_1 (DWG14_00022).
* Vanillate => 3,4-Dihydroxybenzoate. Vanillate + Oxygen + NADH + H+ <=> 3,4-Dihydroxybenzoate + NAD+ + H2O + Formaldehyde (R05274, EC 1.14.13.82). Catalysed by vanillate monooxygenase ferredoxin subunit: ophA1 (DWG14_00020), pht2 (DWG14_00047).
* 4-Hydroxybenzaldehyde => 4-Hydroxybenzoate. 4-Hydroxybenzaldehyde + NAD+ + H2O <=> 4-Hydroxybenzoate + NADH + H+ (R01293, EC 1.2.1.28). Catalysed by benzaldehyde dehydrogenase (NAD): xylC_1 (DWG14_00201), xylC_2 (DWG14_00215), xylC_3 (DWG14_00229), xylC_4 (DWG14_00483), xylC_5 (DWG14_01079).
* 4-Hydroxyphenylglyoxylate => 4-Hydroxybenzaldehyde. 4-Hydroxyphenylglyoxylate <=> 4-Hydroxybenzaldehyde + CO2 (R02672, EC 4.1.1.7). Catalysed by benzoylformate decarboxylase: mdlC (DWG14_00487).
* Parathion => Paraoxon. Parathion + [Reduced NADPH---hemoprotein reductase] + Oxygen <=> Paraoxon + [Oxidized NADPH---hemoprotein reductase] + Sulfur + H2O (R05259, EC 1.14.14.1). Catalysed by cytochrome P450 / NADPH-cytochrome P450 reductase: DWG14_00993.
* Links Ferulate and Feruloyl-CoA. Ferulate + CoA + ATP <=> Feruloyl-CoA + Products of ATP breakdown (R05744, EC 6.2.1.34). Catalysed by trans-feruloyl-CoA synthase: DWG14_01528.
* alpha-Oxo-benzeneacetic acid => Benzaldehyde. alpha-Oxo-benzeneacetic acid <=> Benzaldehyde + CO2 (R01764, EC 4.1.1.7). Catalysed by benzoylformate decarboxylase: mdlC.
* Benzaldehyde => Benzoate. Benzaldehyde + NAD+ + H2O <=> Benzoate + NADH + H+ (R01419, EC 1.2.1.28). Catalysed by benzaldehyde dehydrogenase (NAD): xylC_1, xylC_2, xylC_3, xylC_4, xylC_5.
* Phenol => 4-Hydroxybenzoate. 4-Hydroxybenzoate <=> Phenol + CO2 (R01238, EC 4.1.1.61). Catalysed by flavin prenyltransferase: ubiX (DWG14_03602).
* Crotonoyl-CoA => (S)-3-Hydroxybutanoyl-CoA. (S)-3-Hydroxybutanoyl-CoA <=> Crotonoyl-CoA + H2O (R03026, EC 4.2.1.17). Catalysed by enoyl-CoA hydratase: echA8_1 (DWG14_02685).
* Benzonitrile => Benzoate. Benzonitrile + 2 H2O <=> Benzoate + Ammonia (R05591, EC 3.5.5.1). Catalysed by nitrilase: DWG14_00489.
* Benzonitrile => Benzamide. Benzonitrile + H2O <=> Benzamide (R05596, EC 4.2.1.84). Catalysed by nitrile hydratase subunit alpha: DWG14_05187; nitrile hydratase subunit beta: DWG14_05186.
* Benzamide => Benzoate. Benzamide + H2O <=> Benzoate + Ammonia (R05590, EC 3.5.1.4). Catalysed by amidase: aam_1 (DWG14_00246), amiA2 (DWG14_01139), amiB2 (DWG14_01195).
